adenosine nucleotides degradation I in Fistulifera solaris
Subsystem of phaeogem Fistulifera solaris, a genome-scale metabolic model of Fistulifera solaris. It holds 8 reactions and 29 genes.

reaction | equation | compartment | EC | gene rule | PMID
AMP deaminase | H+ + AMP + H2O → IMP + ammonium | cytosol | - | FisN_17Lh120 and FisN_17Hh120 | -
IMP dehydrogenase | IMP + H2O + NAD+ ⇌ XMP + NADH + H+ | cytosol | - | (FisN_3Lh334 and FisN_3Hh334) or (FisN_1Lh399 and FisN_1Hh399) | -
5'-nucleotidase | XMP + H2O → xanthosine + phosphate | cytosol | - | (FisN_3Hh369 and FisN_3Lh369) or (FisN_1Hh646 and FisN_1Lh646) or (FisN_32Lh050 and FisN_32Hh050) or (FisN_3Hh063 and FisN_3Lh063) or (FisN_5Hh125 and FisN_5Lh125) or (FisN_26Hh177 and FisN_26Lh177) or (FisN_1Hh378 and FisN_1Lh378) | -
Xanthosine ribohydrolase | xanthosine + H2O → D-ribofuranose + xanthine | cytosol | - | (FisN_11Hh332 and FisN_11Lh332) or (FisN_22Hu064) or (FisN_8Hh363 and FisN_8Lh363) or (FisN_20Lh119 and FisN_20Hh119) | -
xanthine dehydrogenase/oxidase | xanthine + NAD+ + H2O ⇌ urate + NADH + H+ | cytosol | - | FisN_16Hh007 and FisN_16Lh007 | -
5'-nucleotidase | IMP + H2O → inosine + phosphate | cytosol | - | (FisN_3Hh369 and FisN_3Lh369) or (FisN_32Lh050 and FisN_32Hh050) or (FisN_26Hh177 and FisN_26Lh177) or (FisN_3Hh063 and FisN_3Lh063) or (FisN_1Hh378 and FisN_1Lh378) or (FisN_1Hh646 and FisN_1Lh646) or (FisN_5Hh125 and FisN_5Lh125) | -
Inosine ribohydrolase | inosine + H2O → D-ribofuranose + hypoxanthine | cytosol | - | FisN_20Lh119 and FisN_20Hh119 | -
xanthine dehydrogenase/oxidase | hypoxanthine + NAD+ + H2O → xanthine + NADH + H+ | cytosol | - | FisN_16Hh007 and FisN_16Lh007 | -

Genes: FisN_17Lh120, FisN_17Hh120, FisN_3Lh334, FisN_3Hh334, FisN_1Lh399, FisN_1Hh399, FisN_20Lh119, FisN_20Hh119, FisN_3Hh369, FisN_3Lh369, FisN_32Lh050, FisN_32Hh050, FisN_26Hh177, FisN_26Lh177, FisN_3Hh063, FisN_3Lh063, FisN_1Hh378, FisN_1Lh378, FisN_1Hh646, FisN_1Lh646, FisN_5Hh125, FisN_5Lh125, FisN_16Hh007, FisN_16Lh007, FisN_11Hh332, FisN_11Lh332, FisN_22Hu064, FisN_8Hh363, FisN_8Lh363